A KEGG organism pathway
Organism: Vulpes lagopus (Arctic fox) (Eukaryotes > Animals > Mammals > Carnivora)
Genes are placed on KEGG's reference pathway by orthology. The organism may not use every step.

Interactions and regulation (reference wiring, genes placed by orthology):
  Prostaglandin E2 activates PTGER2/PTGER4.
  PTGER2/PTGER4 activates 121477898 [GNAS]/121477899 [GNAS].
  121477898 [GNAS]/121477899 [GNAS] activates ADCY1 group (ADCY1, ADCY2, ADCY3, ADCY4, ADCY5, ADCY6, ADCY7, ADCY8, ADCY9, 121492610 [ADCY1]).
  ADCY1 group activates 3',5'-Cyclic AMP.
  3',5'-Cyclic AMP activates PRKACB/PRKACA.
  PRKACB/PRKACA activates TRPV1 by phosphorylation.
  PRKACB/PRKACA indirectly activates TRPV4.
  PRKACB/PRKACA indirectly inhibits TRPM8.
  Serotonin activates HTR2A/HTR2C/HTR2B.
  HTR2A/HTR2C/HTR2B activates GNAQ.
  GNAQ activates PLA2G4A group (PLA2G4A, PLA2G4F, PLA2G4D, PLA2G4E, PLA2G6, 121484241 [PLA2G4]) and PLCB3 group (PLCB3, PLCB2, PLCB1, PLCB4).
  PLA2G4A group activates Arachidonate.
  PLCB3 group activates D-myo-Inositol 1,4,5-trisphosphate and Diacylglycerol.
  D-myo-Inositol 1,4,5-trisphosphate activates ITPR1/ITPR2/ITPR3.
  Diacylglycerol activates PRKCE.
  PRKCE activates PPP1CA/PPP1CC/PPP1CB and TRPV1.
  PRKCE activates TRPA1 by phosphorylation.
  PPP1CA/PPP1CC/PPP1CB inhibits TRPM8 by dephosphorylation.
  KNG1 activates BDKRB2.
  BDKRB2 activates GNAQ.
  PLA2G4A group activates Arachidonate/(5Z,7E,9E,14Z,17Z)-Icosapentaenoate and Lysophospholipid.
  Arachidonate/(5Z,7E,9E,14Z,17Z)-Icosapentaenoate inhibits TRPM8.
  Lysophospholipid activates TRPM8.
  5,6-EET/8,9-EET activates TRPV4.
  F2RL1 activates GNAQ.
  Diacylglycerol activates PRKCA group (PRKCA, PRKCB, PRKCG, PRKCD, PRKCE, PRKCH, PRKCQ).
  PRKCA group activates TRPV4 by phosphorylation.
  Histamine activates HRH1.
  HRH1 activates GNAQ.
  ATP activates P2RY2.
  P2RY2 activates GNAQ.
  Calcium cation activates PRKCE and TRPA1.
  12(S)-HPETE activates TRPV1.
  H+ activates TRPV1 and ASIC1 group (ASIC1, ASIC2, ASIC3, ASIC4, ASIC5).
  Calcium cation activates TRPV1 and CALML4 group (CALML4, CALM3, CALM2, CALM1, CALML5, CALML6, 121478795 [CALM], 121485677 [CALM], 121493375 [CALM], 121496486 [CALM]).
  CALML4 group activates CAMK2G group (CAMK2G, CAMK2A, CAMK2B, CAMK2D).
  CAMK2G group activates TRPV1 by phosphorylation.
  Capsaicin activates TRPV1.
  12(S)-HPETE/15(S)-HPETE/5(S)-HETE activates TRPV1.
  Phorbol activates TRPV4.
  IL1B activates IL1R1.
  IL1R1 indirectly activates MAP2K3/MAP2K6.
  MAP2K3/MAP2K6 activates MAPK14 group (MAPK14, MAPK13, MAPK11, MAPK12, MAPK8, MAPK10, MAPK9).
  MAPK14 group indirectly activates TRPV1.
  Resiniferatoxin activates TRPV1.
  N-Arachidonyldopamine activates TRPV1.
  Anandamide activates TRPV1.
  Ethanol activates TRPV1.
  IGF1 activates TRPV2.
  (-)-Menthol activates TRPM8.
  Icilin activates TRPM8.
  1,8-Cineole activates TRPM8.
  Cinnamaldehyde activates TRPA1.
  Allyl isothiocyanate activates TRPA1.
  Allicin activates TRPA1.
  NGF activates NTRK1.
  NTRK1 activates PLCG1/PLCG2 and PIK3CA group (PIK3CA, PIK3CB, PIK3CD, PIK3R2, PIK3R1, 121481416 [PIK3R1_2_3]).
  PIK3CA group activates PRKCD.
  PRKCD activates SRC.
  SRC activates TRPV1 by phosphorylation.
  TRPV1 indirectly activates TRPV1.
  PLCG1/PLCG2 activates Diacylglycerol and D-myo-Inositol 1,4,5-trisphosphate.
  PRKCE activates TRPV1 by phosphorylation.
  (+)-Camphor/(-)-Camphor activates TRPV3.
  2-Aminoethyl diphenylborinate activates TRPV3.
  Icilin activates TRPA1.

Genes:
  121500195: polyunsaturated fatty acid lipoxygenase ALOX12 [K00458; EC 1.13.11.31]
  PIK3CA (121477352): phosphatidylinositol 4,5-bisphosphate 3-kinase catalytic subunit alpha isoform [K00922; EC 2.7.1.153]
  PIK3CB (121478805): phosphatidylinositol 4,5-bisphosphate 3-kinase catalytic subunit beta isoform [K00922; EC 2.7.1.153]
  PIK3CD (121499678): phosphatidylinositol 4,5-bisphosphate 3-kinase catalytic subunit delta isoform isoform X1 [K00922; EC 2.7.1.153]
  PLCG1 (121477887): 1-phosphatidylinositol 4,5-bisphosphate phosphodiesterase gamma-1 isoform X1 [K01116; EC 3.1.4.11]
  121478795: calmodulin-1 [K02183]
  CALML4 (121485632): calmodulin-like protein 4 [K02183]
  CALM3 (121485676): calmodulin-3 [K02183]
  121485677: calmodulin-1 [K02183]
  CALM2 (121490986): calmodulin-2 [K02183]
  CALM1 (121493011): calmodulin-1 [K02183]
  121493375: calmodulin-alpha-like [K02183]
  121496486: calmodulin-like protein 3 [K02183]
  CALML5 (121497964): calmodulin-like protein 5 [K02183]
  CALML6 (121500599): calmodulin-like protein 6 [K02183]
  NGF (121490401): beta-nerve growth factor [K02582]
  121481416: phosphoinositide-3-kinase regulatory subunit alpha/beta/delta [K02649]
  PIK3R2 (121494738): phosphatidylinositol 3-kinase regulatory subunit beta [K02649]
  PIK3R1 (121496480): phosphatidylinositol 3-kinase regulatory subunit alpha isoform X1 [K02649]
  PRKCA (121473288): protein kinase C alpha type isoform X1 [K02677; EC 2.7.11.13]
  NTRK1 (121484071): high affinity nerve growth factor receptor [K03176; EC 2.7.10.1]
  KNG1 (121477507): kininogen [K03898]
  BDKRB2 (121493697): bradykinin receptor B2 [K03916]
  HRH1 (121494224): histamine receptor H1 [K04149]
  HTR2A (121476802): 5-hydroxytryptamine receptor 2 [K04157]
  HTR2C (121483307): 5-hydroxytryptamine receptor 2 [K04157]
  HTR2B (121497293): 5-hydroxytryptamine receptor 2 [K04157]
  F2RL1 (121488641): coagulation factor II (thrombin) receptor-like 1 [K04234]
  PTGER2 (121493937): prostaglandin E receptor 2 [K04259]
  PTGER4 (121488003): LOW QUALITY PROTEIN: prostaglandin E2 receptor EP4 subtype [K04261]
  P2RY2 (121476378): P2Y purinoceptor 2 [K04269]
  PRKACB (121486651): cAMP-dependent protein kinase catalytic subunit beta isoform X1 [K04345; EC 2.7.11.11]
  PRKACA (121495416): cAMP-dependent protein kinase catalytic subunit alpha [K04345; EC 2.7.11.11]
  IL1R1 (121490366): interleukin-1 receptor type 1 isoform X1 [K04386]
  MAP2K3 (121499935): dual specificity mitogen-activated protein kinase kinase 3 [K04432; EC 2.7.12.2]
  MAP2K6 (121473314): dual specificity mitogen-activated protein kinase kinase 6 isoform X1 [K04433; EC 2.7.12.2]
  MAPK8 (121482830): mitogen-activated protein kinase 8 isoform X1 [K04440; EC 2.7.11.24]
  MAPK10 (121493739): mitogen-activated protein kinase 10 isoform X1 [K04440; EC 2.7.11.24]
  MAPK9 (121494640): mitogen-activated protein kinase 9 isoform X1 [K04440; EC 2.7.11.24]
  MAPK14 (121482054): mitogen-activated protein kinase 14 isoform X1 [K04441; EC 2.7.11.24]
  MAPK13 (121485950): mitogen-activated protein kinase 13 isoform X1 [K04441; EC 2.7.11.24]
  MAPK11 (121491672): mitogen-activated protein kinase 11 isoform X1 [K04441; EC 2.7.11.24]
  MAPK12 (121491673): mitogen-activated protein kinase 12 isoform X1 [K04441; EC 2.7.11.24]
  CAMK2G (121486819): calcium/calmodulin-dependent protein kinase type II subunit gamma isoform X1 [K04515; EC 2.7.11.17]
  CAMK2A (121487187): calcium/calmodulin-dependent protein kinase type II subunit alpha isoform X1 [K04515; EC 2.7.11.17]
  CAMK2B (121489104): calcium/calmodulin-dependent protein kinase type II subunit beta isoform X1 [K04515; EC 2.7.11.17]
  CAMK2D (121493044): calcium/calmodulin-dependent protein kinase type II subunit delta isoform X1 [K04515; EC 2.7.11.17]
  IL1B (121490494): interleukin-1 beta [K04519]
  121477898: guanine nucleotide-binding protein G(s) subunit alpha isoform X1 [K04632]
  121477899: neuroendocrine secretory protein 55 [K04632]
  GNAQ (121484745): guanine nucleotide-binding protein G(q) subunit alpha [K04634]
  ASIC2 (121473365): acid-sensing ion channel 2 [K04828]
  ASIC1 (121479752): acid-sensing ion channel 1 [K04829]
  ASIC3 (121490119): acid-sensing ion channel 3 [K04830]
  ASIC4 (121480559): acid-sensing ion channel 4 [K04831]
  ASIC5 (121481623): acid-sensing ion channel 5 [K04832]
  ITPR1 (121495032): inositol 1,4,5-trisphosphate receptor type 1 isoform X1 [K04958]
  ITPR2 (121479635): inositol 1,4,5-trisphosphate receptor type 2 isoform X1 [K04959]
  ITPR3 (121479576): inositol 1,4,5-trisphosphate receptor type 3 isoform X1 [K04960]
  TRPV2 (121500031): transient receptor potential cation channel subfamily V member 2 [K04971]
  TRPV3 (121472691): transient receptor potential cation channel subfamily V member 3 [K04972]
  TRPV4 (121475829): transient receptor potential cation channel subfamily V member 4 [K04973]
  TRPM8 (121497863): transient receptor potential cation channel subfamily M member 8 [K04983]
  TRPA1 (121498912): transient receptor potential cation channel subfamily A member 1 [K04984]
  TRPV1 (121473570): transient receptor potential cation channel subfamily V member 1 [K05222]
  IGF1 (121481162): insulin-like growth factor I isoform X1 [K05459]
  SRC (121478063): proto-oncogene tyrosine-protein kinase Src isoform X1 [K05704; EC 2.7.10.2]
  PLCB3 (121472045): 1-phosphatidylinositol 4,5-bisphosphate phosphodiesterase beta-3 [K05858; EC 3.1.4.11]
  PLCB2 (121476506): 1-phosphatidylinositol 4,5-bisphosphate phosphodiesterase beta-2 isoform X1 [K05858; EC 3.1.4.11]
  PLCB1 (121477755): 1-phosphatidylinositol 4,5-bisphosphate phosphodiesterase beta-1 isoform X1 [K05858; EC 3.1.4.11]
  PLCB4 (121478236): 1-phosphatidylinositol 4,5-bisphosphate phosphodiesterase beta-4 isoform X1 [K05858; EC 3.1.4.11]
  PLCG2 (121500177): 1-phosphatidylinositol 4,5-bisphosphate phosphodiesterase gamma-2 [K05859; EC 3.1.4.11]
  PRKCD (121495996): protein kinase C delta type isoform X1 [K06068; EC 2.7.11.13]
  PPP1CA (121472051): serine/threonine-protein phosphatase PP1-alpha catalytic subunit [K06269; EC 3.1.3.16]
  PPP1CC (121475295): serine/threonine-protein phosphatase PP1-gamma catalytic subunit isoform X1 [K06269; EC 3.1.3.16]
  PPP1CB (121491037): serine/threonine-protein phosphatase PP1-beta catalytic subunit [K06269; EC 3.1.3.16]
  121484666: cytochrome P450 2C23-like isoform X1 [K07413; EC 1.14.14.1]
  121485285: cytochrome P450 2C21 [K07413; EC 1.14.14.1]
  121485560: cytochrome P450 2C41 [K07413; EC 1.14.14.1]
  121499260: cytochrome P450 2J2 [K07418; EC 1.14.14.1, 1.14.14.73, 1.14.14.74, 1.14.14.75]
  121481291: LOW QUALITY PROTEIN: cytochrome P450 4A11-like [K07425; EC 1.14.14.80]
  ADCY1 (121490100): adenylate cyclase type 1 [K08041; EC 4.6.1.1]
  121492610: LOW QUALITY PROTEIN: adenylate cyclase type 1-like [K08041; EC 4.6.1.1]
  ADCY2 (121477531): adenylate cyclase type 2 [K08042; EC 4.6.1.1]
  ADCY3 (121491160): adenylate cyclase type 3 [K08043; EC 4.6.1.1]
  ADCY4 (121493259): adenylate cyclase type 4 isoform X1 [K08044; EC 4.6.1.1]
  ADCY5 (121501047): adenylate cyclase type 5 isoform X1 [K08045; EC 4.6.1.1]
  ADCY6 (121479760): adenylate cyclase type 6 isoform X1 [K08046; EC 4.6.1.1]
  ADCY7 (121497930): adenylate cyclase type 7 isoform X1 [K08047; EC 4.6.1.1]
  ADCY8 (121498514): adenylate cyclase type 8 isoform X1 [K08048; EC 4.6.1.1]
  ADCY9 (121486234): adenylate cyclase type 9 [K08049; EC 4.6.1.1]
  PLA2G4A (121473357): cytosolic phospholipase A2 isoform X1 [K16342; EC 3.1.1.4]
  PLA2G4F (121477473): cytosolic phospholipase A2 zeta [K16342; EC 3.1.1.4]
  121484241: cytosolic phospholipase A2 beta-like isoform X1 [K16342; EC 3.1.1.4]
  PLA2G4D (121485280): cytosolic phospholipase A2 delta [K16342; EC 3.1.1.4]
  PLA2G4E (121485788): cytosolic phospholipase A2 epsilon isoform X1 [K16342; EC 3.1.1.4]
  PLA2G6 (121491290): 85/88 kDa calcium-independent phospholipase A2 isoform X1 [K16343; EC 3.1.1.4]
  PRKCE (121490590): protein kinase C epsilon type isoform X1 [K18050; EC 2.7.11.13]
  PRKCH (121492925): protein kinase C eta type isoform X1 [K18051; EC 2.7.11.13]
  PRKCQ (121498013): protein kinase C theta type [K18052; EC 2.7.11.13]
  PRKCB (121487652): protein kinase C beta type isoform X1 [K19662; EC 2.7.11.13]
  PRKCG (121480810): protein kinase C gamma type [K19663; EC 2.7.11.13]

Name of this pathway: Inflammatory mediator regulation of TRP channels - Vulpes lagopus (Arctic fox)
KEGG pathway vlg04750
Class: Organismal Systems > Sensory system
